Methionine biosynthesis in Ferroglobus placidus DSM 10642

Genome GCF_000025505.1 (Euryarchaeota); 3 of 10 orthologous groups present.

- ThrA, Homoserine dehydrogenase (COG0460; EC 1.1.1.3): FERP_RS00305 (WP_012964601.1, 330 aa)
  (1) L-homoserine + NAD(+) = L-aspartate 4-semialdehyde + NADH + H(+). (2) L-homoserine + NADP(+) = L-aspartate 4-semialdehyde + NADPH + H(+)
- MetE, Methionine synthase II (cobalamin-independent) (COG0620; EC 2.1.1.14): FERP_RS08670 (WP_012966213.1, 317 aa)
  5-methyltetrahydropteroyltri-L-glutamate + L-homocysteine = tetrahydropteroyltri-L-glutamate + L-methionine
- MetK2, Archaeal S-adenosylmethionine synthetase (COG1812; EC 2.5.1.6): FERP_RS05265 (WP_012965559.1, 399 aa)
  L-methionine + ATP + H2O = S-adenosyl-L-methionine + phosphate + diphosphate
Not found in this genome: MetA (COG1897), MetC (COG0626), MET2 (COG2021), MET17 (COG2873), MetH1 (COG0646), MetH2 (COG1410), MetK (COG0192)
